Pathway: Antigen processing and presentation - Lemur catta (Ring-tailed lemur)
KEGG pathway lcat04612
Organism: Lemur catta (Ring-tailed lemur) (Eukaryotes > Animals > Mammals > Primates)
Projected from a reference pathway through KEGG orthologs, so not all of it need apply to this organism.
Class: Organismal Systems > Immune system

[Interactions and regulation (reference wiring, genes placed by orthology)]
  IFNG activates PSME1 group (PSME1, PSME2, PSME3, 123634138 [PSME3]).
  TNF activates PSME1 group.
  TAPBP binds 123631673 [MHC1] group (123631673 [MHC1], 123631675 [MHC1], 123631677 [MHC1], 123631716 [MHC1]) and TAP1/TAP2.
  123631673 [MHC1] group changes state to 123631673 [MHC1] group.
  123631673 [MHC1] group activates 123640015 [KLRD1] group (123640015 [KLRD1], 123640604 [KLRD1], 123640605 [KLRD1], 123640606 [KLRD1], 123640009 [KLRC1], 123640010 [KLRC1], 123640011 [KLRC1], 123640013 [KLRC1], 123640707 [KLRC1], 123640008 [KLRC2_3], 123640603 [KLRC2_3], 123640705 [KLRC2_3]).
  CD8A/CD8B binds 123631673 [MHC1] group.
  LGMN activates CD74.
  CD74 changes state to CD74.
  CTSB group (CTSB, CTSL, CTSS, 123623512 [CTSL], 123646236 [CTSL]) activates CD74.
  123631796 [MHC2] group (123631796 [MHC2], 123631797 [MHC2], 123631798 [MHC2], 123631799 [MHC2], 123631804 [MHC2], 123631807 [MHC2], 123631808 [MHC2], 123631809 [MHC2], 123631812 [MHC2], 123631813 [MHC2], 123631814 [MHC2]) activates CD74.
  CD4 binds 123631796 [MHC2] group.
  123632375 [CIITA] activates RFX5/RFXANK/RFXAP, CREB1 and NFYA/NFYB/NFYC.
  123631796 [MHC2] group changes state to 123631796 [MHC2] group.

[Genes]
  CTSB (123626546): cathepsin B [K01363; EC 3.4.22.1]
  123623512: procathepsin L-like [K01365; EC 3.4.22.15]
  CTSL (123645783): procathepsin L [K01365; EC 3.4.22.15]
  123646236: procathepsin L [K01365; EC 3.4.22.15]
  CTSS (123633923): cathepsin S [K01368; EC 3.4.22.27]
  LGMN (123645195): legumain [K01369; EC 3.4.22.34]
  TNF (123631724): tumor necrosis factor [K03156]
  123631751: heat shock 70 kDa protein 1-like isoform X1 [K03283]
  123631752: heat shock 70 kDa protein 1-like [K03283]
  123631753: heat shock 70 kDa protein 1 [K03283]
  HSPA8 (123641226): heat shock cognate 71 kDa protein [K03283]
  123647169: LOW QUALITY PROTEIN: heat shock cognate 71 kDa protein-like [K03283]
  123648561: heat shock cognate 71 kDa protein [K03283]
  HSP90AA1 (123622409): heat shock protein HSP 90-alpha [K04079]
  HSP90AB1 (123631934): heat shock protein HSP 90-beta [K04079]
  IFNG (123640661): interferon gamma [K04687]
  TAP1 (123631801): antigen peptide transporter 1 [K05653; EC 7.4.2.14]
  TAP2 (123631802): antigen peptide transporter 2 [K05654; EC 7.4.2.14]
  CREB1 (123644073): cyclic AMP-responsive element-binding protein 1 isoform X1 [K05870]
  CD4 (123640106): T-cell surface glycoprotein CD4 [K06454]
  CD8A (123637147): T-cell surface glycoprotein CD8 alpha chain isoform X1 [K06458]
  CD8B (123637150): T-cell surface glycoprotein CD8 beta chain isoform X1 [K06459]
  CD74 (123638068): HLA class II histocompatibility antigen gamma chain isoform X1 [K06505]
  123640015: natural killer cells antigen CD94-like isoform X1 [K06516]
  123640604: natural killer cells antigen CD94-like [K06516]
  123640605: natural killer cells antigen CD94-like [K06516]
  123640606: natural killer cells antigen CD94-like [K06516]
  123640009: NKG2-A/NKG2-B type II integral membrane protein-like [K06541]
  123640010: NKG2-A/NKG2-B type II integral membrane protein-like [K06541]
  123640011: NKG2-A/NKG2-B type II integral membrane protein-like isoform X1 [K06541]
  123640013: NKG2-A/NKG2-B type II integral membrane protein-like [K06541]
  123640707: NKG2-A/NKG2-B type II integral membrane protein-like [K06541]
  PSME1 (123650865): proteasome activator complex subunit 1 [K06696]
  PSME2 (123650873): proteasome activator complex subunit 2 [K06697]
  PSME3 (123620981): proteasome activator complex subunit 3 isoform X1 [K06698]
  123634138: uncharacterized protein LOC123634138 [K06698]
  123631673: class I histocompatibility antigen, Gogo-B*0102 alpha chain-like isoform X1 [K06751]
  123631675: patr class I histocompatibility antigen, B-2 alpha chain-like isoform X1 [K06751]
  123631677: patr class I histocompatibility antigen, A-2 alpha chain-like [K06751]
  123631716: HLA class I histocompatibility antigen, alpha chain G-like isoform X1 [K06751]
  123631796: mamu class II histocompatibility antigen, DR alpha chain [K06752]
  123631797: HLA class II histocompatibility antigen, DRB1 beta chain-like [K06752]
  123631798: HLA class II histocompatibility antigen, DQ alpha 2 chain [K06752]
  123631799: HLA class II histocompatibility antigen, DQ beta 1 chain-like [K06752]
  123631804: HLA class II histocompatibility antigen, DO beta chain isoform X1 [K06752]
  123631807: HLA class II histocompatibility antigen, DM beta chain [K06752]
  123631808: HLA class II histocompatibility antigen, DM alpha chain isoform X1 [K06752]
  123631809: HLA class II histocompatibility antigen, DO alpha chain isoform X1 [K06752]
  123631812: HLA class II histocompatibility antigen, DP alpha 1 chain isoform X1 [K06752]
  123631813: HLA class II histocompatibility antigen, DP beta 1 chain-like isoform X1 [K06752]
  123631814: HLA class II histocompatibility antigen, DP beta 1 chain [K06752]
  CANX (123621810): calnexin [K08054]
  B2M (123622080): beta-2-microglobulin [K08055]
  PDIA3 (123630535): protein disulfide-isomerase A3 [K08056; EC 5.3.4.1]
  123636809: calreticulin [K08057]
  CALR (123637304): calreticulin [K08057]
  TAPBP (123631829): tapasin isoform X1 [K08058]
  IFI30 (123639717): interferon, gamma-inducible protein 30 [K08059]
  123632375: MHC class II transactivator-like isoform X1 [K08060; EC 2.7.11.1]
  RFX5 (123633973): DNA-binding protein RFX5 [K08061]
  RFXANK (123638339): DNA-binding protein RFXANK isoform X1 [K08062]
  RFXAP (123649092): regulatory factor X-associated protein [K08063]
  NFYA (123632895): nuclear transcription factor Y subunit alpha isoform X1 [K08064]
  NFYB (123639359): nuclear transcription factor Y subunit beta isoform X1 [K08065]
  NFYC (123635688): nuclear transcription factor Y subunit gamma isoform X1 [K08066]
  HSPA4 (123637768): heat shock 70kDa protein 4 [K09489]
  HSPA5 (123646315): endoplasmic reticulum chaperone BiP [K09490; EC 5.6.1.10]
  123640008: NKG2-C type II integral membrane protein-like [K24233]
  123640603: NKG2-C type II integral membrane protein-like [K24233]
  123640705: NKG2-C type II integral membrane protein-like [K24233]
  HSPA2 (123648065): heat shock-related 70 kDa protein 2 [K26598]
  TAPBPL (123640128): tapasin-related protein [K28445]
